Organism: Aegilops tauschii
Source: MapMan bin assignment (PLAZA 5.0)

Genes assigned to this bin (10):
AET2Gv21115700, AET3Gv20681800, AET4Gv20651300, AET4Gv20651900, AET4Gv20675700, AET5Gv20418600, AET5Gv20555400, AET6Gv20732200, AET7Gv20234000, AET7Gv21216600

MapMan bin: Solute transport > carrier-mediated transport > APC superfamily > SulP family > sulfate transporter (SULTR)
Identifier: 24.2.3.1.1
Parent bin: Solute transport > carrier-mediated transport > APC superfamily > SulP family
